# Photosynthesis > calvin cycle > ribulose-1,5-bisphosphat carboxylase/oxygenase (RuBisCo) activity > RuBisCo assembly > CPN60 chaperonin heterodimer

Organism: Eragrostis curvula
Source: MapMan bin assignment (PLAZA 5.0)

Photosynthesis > calvin cycle > ribulose-1,5-bisphosphat carboxylase/oxygenase (RuBisCo) activity > RuBisCo assembly > CPN60 chaperonin heterodimer > subunit alpha (4):
EJB05_43995 EJB05_44045 EJB05_03697 EJB05_47371

Photosynthesis > calvin cycle > ribulose-1,5-bisphosphat carboxylase/oxygenase (RuBisCo) activity > RuBisCo assembly > CPN60 chaperonin heterodimer > subunit beta (4):
EJB05_37721, EJB05_25567, EJB05_46755, EJB05_56218

Identifier: 1.2.1.2.1
Parent bin: Photosynthesis > calvin cycle > ribulose-1,5-bisphosphat carboxylase/oxygenase (RuBisCo) activity > RuBisCo assembly
Child terms with annotated genes: Photosynthesis > calvin cycle > ribulose-1,5-bisphosphat carboxylase/oxygenase (RuBisCo) activity > RuBisCo assembly > CPN60 chaperonin heterodimer > subunit alpha (4); Photosynthesis > calvin cycle > ribulose-1,5-bisphosphat carboxylase/oxygenase (RuBisCo) activity > RuBisCo assembly > CPN60 chaperonin heterodimer > subunit beta (4)
